Organism: Fusarium sporotrichioides. Proteins placed by automatic annotation (unreviewed entries).

Sub-pathway: phosphatidylethanolamine from CDP-diacylglycerol
Step 1 of 2: CDP-diacylglycerol--serine O-phosphatidyltransferase (EC 2.7.8.8). Genes: FSPOR_6572 (A0A395S2G5)
  a CDP-1,2-diacyl-sn-glycerol + L-serine = a 1,2-diacyl-sn-glycero-3-phospho-L-serine + CMP + H(+) [RHEA:16913]
Step 2 of 2: phosphatidylserine decarboxylase (EC 4.1.1.65). Genes: PSD1 (FSPOR_7955, A0A395RWE7), PSD2 (FSPOR_2829, A0A395SJQ7)
  a 1,2-diacyl-sn-glycero-3-phospho-L-serine + H(+) = a 1,2-diacyl-sn-glycero-3-phosphoethanolamine + CO2 [RHEA:20828]

Not placed at a step:
Other members. Genes: FSPOR_4275 (A0A395SCJ0)

Pathway: phosphatidylethanolamine biosynthesis (phospholipid metabolism) in Fusarium sporotrichioides.
